Na+-translocating Fd:NADH oxidoreductase in Candidate division WOR-3 bacterium

Genome GCA_020341755.1 (Other_Bacteria); 3 of 6 orthologous groups present.

- RnfA, Na+-translocating ferredoxin:NAD+ oxidoreductase RNF, RnfA subunit (COG4657; EC 7.2.1.2): JSW02_08355 (UCC11353.1, 130 aa)
- RnfB, Na+-translocating ferredoxin:NAD+ oxidoreductase RNF, RnfB subunit (COG2878; EC 7.2.1.2): JSW02_03920 (UCC12685.1, 338 aa), JSW02_07885 (UCC11265.1, 609 aa)
- RnfD, Na+-translocating ferredoxin:NAD+ oxidoreductase  RNF, RnfD subunit (COG4658; EC 7.2.1.2): JSW02_11295 (UCC11912.1, 334 aa)
Not found in this genome: RnfC (COG4656), RnfE (COG4660), RnfG (COG4659)
